Myo-inositol biosynthesis in Coprinopsis marcescibilis

Class: Polyol metabolism. Proteins placed by automatic annotation (unreviewed entries).

Sub-pathway: myo-inositol from D-glucose 6-phosphate
Step 1 of 2: inositol-3-phosphate synthase (EC 5.5.1.4). Genes: FA15DRAFT_606508 (A0A5C3K9I7), FA15DRAFT_711017 (A0A5C3KB20), FA15DRAFT_683509 (A0A5C3KBT0), FA15DRAFT_711019 (A0A5C3KC58), FA15DRAFT_604430 (A0A5C3KCR4), FA15DRAFT_675823 (A0A5C3KCW1), FA15DRAFT_760584 (A0A5C3KEL5), FA15DRAFT_760586 (A0A5C3KF18), FA15DRAFT_674747 (A0A5C3KG30), FA15DRAFT_760250 (A0A5C3KGN6), FA15DRAFT_175346 (A0A5C3KGU3), FA15DRAFT_760252 (A0A5C3KTE7)
  D-glucose 6-phosphate = 1D-myo-inositol 3-phosphate [RHEA:10716]
Step 2 of 2: inositol-phosphate phosphatase (EC 3.1.3.25). Genes: FA15DRAFT_605896 (A0A5C3KAA0)
  a myo-inositol phosphate + H2O = myo-inositol + phosphate [RHEA:24056]

Not placed at a step:
Other members. Genes: FA15DRAFT_662238 (A0A5C3K9S1), FA15DRAFT_593617 (A0A5C3KT75)
